Organism: Lolium perenne
Source: MapMan bin assignment (PLAZA 5.0)

Protease (1):
V3.Lp_chr7_0.1G12432

Protease (2):
V3.Lp_chr7_0.1G2352, V3.Lp_chr7_0.1G11392

Stabilizing factor (14):
V3.Lp_chr2_0G10996, V3.Lp_chr2_0G11016, V3.Lp_chr6_0G7338, V3.Lp_chr2_0G11028, V3.Lp_chr2_0G11030, V3.Lp_chr2_0G10994, V3.Lp_chr2_0G11010, V3.Lp_chr2_0G11018, V3.Lp_chr2_0G11020, V3.Lp_chr2_0G10992, V3.Lp_chr2_0G11014, V3.Lp_chr2_0G11038, V3.Lp_chr2_0G11024, V3.Lp_chr2_0G11006

Factor (1):
V3.Lp_chr4_0G27618

Photoprotective factor (1):
V3.Lp_chr6_0G9980

Assembly factor (1):
V3.Lp_chr6_0G11058

Assembly factor (1):
V3.Lp_chr2_0G11330

Assembly factor (1):
V3.Lp_chr7_0.1G6096

Assembly factor (1):
V3.Lp_chr4_0G23196

MapMan bin: Photosynthesis > photophosphorylation > photosystem II > repair and reassembly cycle
Identifier: 1.1.1.4
Parent bin: Photosynthesis > photophosphorylation > photosystem II
Child terms with annotated genes: Photosynthesis > photophosphorylation > photosystem II > repair and reassembly cycle > protease (FtsH1/5) (1); Photosynthesis > photophosphorylation > photosystem II > repair and reassembly cycle > protease (FtsH2/8) (2); Photosynthesis > photophosphorylation > photosystem II > repair and reassembly cycle > stabilizing factor (ELIP) (14); Photosynthesis > photophosphorylation > photosystem II > repair and reassembly cycle > repair factor (PPL1) (1); Photosynthesis > photophosphorylation > photosystem II > repair and reassembly cycle > photoprotective factor (MPH1) (1); Photosynthesis > photophosphorylation > photosystem II > repair and reassembly cycle > assembly factor (HHL1) (1); Photosynthesis > photophosphorylation > photosystem II > repair and reassembly cycle > assembly factor (MET1) (1); Photosynthesis > photophosphorylation > photosystem II > repair and reassembly cycle > assembly factor (CYP38) (1); Photosynthesis > photophosphorylation > photosystem II > repair and reassembly cycle > assembly factor (LQY1) (1)
